Organism: Methanopyrus kandleri AV19, genome GCF_000007185.1 (Euryarchaeota); 1 of 12 orthologous groups of one pathway present.

- AtpE, FoF1-type ATP synthase, membrane subunit c/Archaeal/vacuolar-type H+-ATPase, subunit K (COG0636; EC 7.1.2.2): MK_RS09295 (WP_011019381.1, 1021 aa)
  ATP + H2O + 4 H(+)(in) = ADP + phosphate + 5 H(+)(out)
Not found in this genome: AtpA (COG0056), AtpD (COG0055), AtpG (COG0224), AtpH (COG0712), AtpC (COG0355), AtpB (COG0356), AtpF (COG0711), AtpI (COG3312), AtpZ (COG5336), Atp1 (COG5756), AtpR (COG5757)

Pathway or system: FoF1-type ATP synthase.
